Organism: Faecalibacterium langellae. Proteins placed by automatic annotation (unreviewed entries).

Member: molybdopterin molybdotransferase (EC 2.10.1.1). Genes: CGS46_05005 (A0A2A6ZDA7)
  adenylyl-molybdopterin + molybdate = Mo-molybdopterin + AMP + H(+) [RHEA:35047]
Member: GTP 3',8-cyclase (EC 4.1.99.22). Genes: moaA (CGS46_04995, A0A2A6ZD92)
  GTP + AH2 + S-adenosyl-L-methionine = (8S)-3',8-cyclo-7,8-dihydroguanosine 5'-triphosphate + 5'-deoxyadenosine + L-methionine + A + H(+) [RHEA:49576]
Member: cyclic pyranopterin monophosphate synthase (EC 4.6.1.17). Genes: moaC (CGS46_05000, A0A2A6ZD71)
  (8S)-3',8-cyclo-7,8-dihydroguanosine 5'-triphosphate = cyclic pyranopterin phosphate + diphosphate [RHEA:49580]
Other members. Genes: CGS46_04990 (A0A2A6ZD57)

Pathway: molybdopterin biosynthesis (cofactor biosynthesis) in Faecalibacterium langellae.
